Organism: Glycine max. PlantSEED functional roles with their genes and reactions; genes were assigned by protein similarity to curated Arabidopsis enzymes.

GTP cyclohydrolase II (EC 3.5.4.25)
  genes: Glyma.13G042600.1, Glyma.08G132700.1, Glyma.05G175500.1, Glyma.08G177300.1, Glyma.15G055700.1, Glyma.08G070400.1, Glyma.15G041600.1, Glyma.13G332600.1
  3 H2O + GTP => PPi + Formate + 2 H+ + 2,5-Diamino-6-(5'-phosphoribosylamino)-4-pyrimidineone
Diaminohydroxyphosphoribosylaminopyrimidine deaminase (EC 3.5.4.26)
  genes: Glyma.07G071800.1, Glyma.03G010700.1, Glyma.09G249800.1, Glyma.18G242600.1
  H2O + H+ + 2,5-Diamino-6-(5'-phosphoribosylamino)-4-pyrimidineone => NH3 + 5-Amino-6--5-phosphoribosylaminouracil
5-amino-6-(5-phosphoribosylamino)uracil reductase (EC 1.1.1.193)
  genes: Glyma.07G071800.1, Glyma.03G010700.1, Glyma.09G249800.1, Glyma.18G242600.1
  NADP + 5-Amino-6--5-phosphoribitylaminouracil <=> NADPH + H+ + 5-Amino-6--5-phosphoribosylaminouracil
6,7-dimethyl-8-ribityllumazine synthase (EC 2.5.1.78)
  genes: Glyma.08G087500.1
  4--1-D-Ribitylamino-5-aminouracil + 3-4-dihydroxy-2-butanone4-phosphate => 2 H2O + Phosphate + 6-7-Dimethyl-8--1-D-ribityllumazine
Riboflavin synthase eubacterial/eukaryotic (EC 2.5.1.9)
  genes: Glyma.12G112900.1
  2 6-7-Dimethyl-8--1-D-ribityllumazine => Riboflavin + 4--1-D-Ribitylamino-5-aminouracil
Riboflavin kinase (EC 2.7.1.26)
  genes: Glyma.08G058800.1, Glyma.07G190300.1, Glyma.13G291000.1, Glyma.12G210300.1
  ATP + Riboflavin <=> ADP + FMN + H+
FMN adenylyltransferase (EC 2.7.7.2)
  genes: Glyma.10G286400.1, Glyma.20G102800.1
  ATP + FMN + H+ <=> PPi + FAD
FMN adenylyltransferase, type 2 eukaryotic (EC 2.7.7.2)
  genes: Glyma.19G184800.1, Glyma.03G184200.1
  ATP + FMN + H+ <=> PPi + FAD
FAD pyrophosphatase (EC 3.6.1.18)
  genes: Glyma.09G111000.1, Glyma.19G148100.1, Glyma.02G172600.1, Glyma.03G145000.1
  H2O + FAD => AMP + FMN + 2 H+
FMN hydrolase, high substrate specificity (EC 3.1.3.-)
  genes: Glyma.18G240500.1, Glyma.09G252100.1
  H2O + FMN => Phosphate + Riboflavin
3,4-dihydroxy-2-butanone 4-phosphate synthase (EC 4.1.99.12)
  genes: Glyma.13G042600.1, Glyma.08G132700.1, Glyma.05G175500.1, Glyma.08G177300.1, Glyma.15G055700.1, Glyma.08G070400.1, Glyma.15G041600.1, Glyma.13G332600.1
  D-Ribulose5-phosphate => Formate + H+ + 3-4-dihydroxy-2-butanone4-phosphate

PlantSEED subsystem: Riboflavin, FMN and FAD biosynthesis.
Class: Cofactors
MetaCyc pathways covered: flavin biosynthesis I (bacteria and plants)